# Protein biosynthesis > mRNA quality control > Exon Junction complex (EJC) > peripheral components

Organism: Chlamydomonas reinhardtii
Source: MapMan bin assignment (PLAZA 5.0)

Protein biosynthesis > mRNA quality control > Exon Junction complex (EJC) > peripheral components > component RNPS1 (1):
- CHLRE_03g164950v5 (uncharacterized protein)

Protein biosynthesis > mRNA quality control > Exon Junction complex (EJC) > peripheral components > component SRm160 (1):
- CHLRE_16g678050v5 (uncharacterized protein)

Protein biosynthesis > mRNA quality control > Exon Junction complex (EJC) > peripheral components > component PYM (1):
- CHLRE_06g279250v5 (uncharacterized protein)

Protein biosynthesis > mRNA quality control > Exon Junction complex (EJC) > peripheral components > component PININ (1):
CHLRE_09g387300v5

Identifier: 17.3.1.2
Parent bin: Protein biosynthesis > mRNA quality control > Exon Junction complex (EJC)
Child terms with annotated genes: Protein biosynthesis > mRNA quality control > Exon Junction complex (EJC) > peripheral components > component RNPS1 (1); Protein biosynthesis > mRNA quality control > Exon Junction complex (EJC) > peripheral components > component SRm160 (1); Protein biosynthesis > mRNA quality control > Exon Junction complex (EJC) > peripheral components > component PYM (1); Protein biosynthesis > mRNA quality control > Exon Junction complex (EJC) > peripheral components > component PININ (1)
